AMP biosynthesis via de novo pathway in Enterocloster bolteae 90A9

Class: Purine metabolism. Proteins placed by automatic annotation (unreviewed entries).

Sub-pathway: AMP from IMP
Step 1 of 2: adenylosuccinate synthase (EC 6.3.4.4). Genes: purA (HMPREF1085_00955, R0C549)
  IMP + L-aspartate + GTP = N(6)-(1,2-dicarboxyethyl)-AMP + GDP + phosphate + 2 H(+) [RHEA:15753]
Step 2 of 2: adenylosuccinate lyase (EC 4.3.2.2). Genes: HMPREF1085_00952 (R0AJG3)
  (2S)-2-[5-amino-1-(5-phospho-beta-D-ribosyl)imidazole-4-carboxamido]succinate = 5-amino-1-(5-phospho-beta-D-ribosyl)imidazole-4-carboxamide + fumarate [RHEA:23920]
  N(6)-(1,2-dicarboxyethyl)-AMP = fumarate + AMP [RHEA:16853]

Not placed at a step:
Other members. Genes: HMPREF1085_05811 (R0A593)
